MapMan bin: Protein homeostasis > ubiquitin-proteasome system > ubiquitin-fold protein deconjugation > RUB deconjugation > deneddylase activities > hydrolase (UCH1/2)
Species: Coffea canephora
Database: MapMan bin assignment (PLAZA 5.0)
Identifier: 19.2.3.3.2.1
Parent bin: Protein homeostasis > ubiquitin-proteasome system > ubiquitin-fold protein deconjugation > RUB deconjugation > deneddylase activities

Genes assigned to this bin (1):
- Cc01_g15640
